NAD metabolism in Paenibacillus barengoltzii G22
Subsystem of AGORA2 Paenibacillus barengoltzii G22, a genome-scale metabolic model of Paenibacillus barengoltzii G22, version 2.01. It holds 18 reactions and 18 genes.
Reactions are grouped by the subsystem they have in other AGORA2 strains.

reaction | equation | compartment | EC | gene rule | PMID
L-aspartate oxidase | L-aspartate + H2O + O2 -> Hydrogen peroxide + Ammonium + Oxaloacetate | cytoplasm | 1.4.3.16 | g.31355.CDS.4109 | -
L-aspartate oxidase | L-aspartate + O2 -> Hydrogen peroxide + H+ + Iminoaspartate | cytoplasm | 1.4.3.16 | 1235795.3.4285.peg | -
quinolinate synthase | Dihydroxyacetone phosphate + Iminoaspartate -> 2 H2O + phosphate + quinolinate(2-) | cytoplasm | 4.1.99.- | 1235795.3.4286.peg | -
Nicotinate-Nucleotide Diphosphorylase (Carboxylating) | 2 H+ + 5-Phospho-alpha-D-ribose 1-diphosphate + quinolinate(2-) -> CO2 + Nicotinate D-ribonucleotide + Diphosphate | cytoplasm | 2.4.2.19 | 1235795.3.4284.peg | -
Nicotinate-Nucleotide Adenylyltransferase | ATP + H+ + Nicotinate D-ribonucleotide -> Deamino-NAD+ + Diphosphate | cytoplasm | 2.7.7.1, 2.7.7.18 | 1235795.3.756_4.peg | -
NAD synthase (nh3) | ATP + Deamino-NAD+ + Ammonium -> AMP + H+ + NAD+ + Diphosphate | cytoplasm | 6.3.1.5, 6.3.5.1 | 1235795.3.3105.peg | -
Nicotinate-nucleotide dimethylbenzimidazole phosphoribosyltransferase | 5,6-Dimethylbenzimidazole + Nicotinate D-ribonucleotide -> N1-(5-Phospho-alpha-D-ribosyl)-5,6-dimethylbenzimidazole + H+ + Nicotinate | cytoplasm | 2.4.2.21 | g.31355.CDS.2054 | -
NAPRTase | H+ + Nicotinate + 5-Phospho-alpha-D-ribose 1-diphosphate -> Nicotinate D-ribonucleotide + Diphosphate | cytoplasm | 2.4.2.11 | g.31355.CDS.1424 | -
Nicotinate D-Ribonucleotide Phosphohydrolase | H2O + Nicotinate D-ribonucleotide -> Nicotinate D-ribonucleoside + phosphate | cytoplasm | 3.1.3.-, 3.1.3.5 | g.31355.CDS.1674 | -
nucleotide phosphatase | H+ + Nicotinate + alpha-D-Ribose 1-phosphate <-> Nicotinate D-ribonucleoside + phosphate | cytoplasm | 2.4.2.1 | g.31355.CDS.1016 or g.31355.CDS.1479 | -
Nicotinamide-D-Ribonucleotide Amidohydrolase | H2O + NMN <-> Ammonium + Nicotinate D-ribonucleotide | cytoplasm | 3.5.1.42 | g.31355.CDS.1785 | -
L-aspartate oxidase | L-aspartate + FMN -> Reduced FMN + H+ + Iminoaspartate | cytoplasm | 1.4.3.16 | 1235795.3.peg.4285 | -
NAD Kinase | ATP + NAD+ -> ADP + H+ + NADP+ | cytoplasm | 2.7.1.23 | g.31355.CDS.985 | -
NAD kinase (dTTP) | dTTP + NAD+ -> dTDP + H+ + NADP+ | cytoplasm | 2.7.1.23 | g.31355.CDS.985 | -
nicotinamide-nucleotide adenylyltransferase | ATP + H+ + NMN -> NAD+ + Diphosphate | cytoplasm | 2.7.7.1, 2.7.7.18 | g.31355.CDS.174 | -
NMN phosphatase | ADP + H+ + NMN -> ATP + N-Ribosylnicotinamide | cytoplasm | 3.1.3.2 | g.31355.CDS.1447 | -
Purine-Nucleoside Phosphorylase | phosphate + N-Ribosylnicotinamide <-> H+ + Nicotinamide + alpha-D-Ribose 1-phosphate | cytoplasm | 2.4.2.-, 2.4.2.1 | g.31355.CDS.1016 or g.31355.CDS.1479 | -
nicotinamidase | H2O + Nicotinamide -> Nicotinate + Ammonium | cytoplasm | 3.5.1.19 | g.31355.CDS.1270 or g.31355.CDS.621 | -